L-threonine biosynthesis in Alcanivorax nanhaiticus

Class: Amino-acid biosynthesis. Proteins placed by automatic annotation (unreviewed entries).

Sub-pathway: L-threonine from L-aspartate
Step 1 of 5: aspartate kinase (EC 2.7.2.4). Genes: Y5S_00401 (A0A095SQW4)
  L-aspartate + ATP = 4-phospho-L-aspartate + ADP [RHEA:23776]
Step 2 of 5: aspartate-semialdehyde dehydrogenase (EC 1.2.1.11). Genes: asd (Y5S_03516, A0A095SF47)
  L-aspartate 4-semialdehyde + phosphate + NADP(+) = 4-phospho-L-aspartate + NADPH + H(+) [RHEA:24284]
Step 3 of 5: homoserine dehydrogenase (EC 1.1.1.3). Genes: Y5S_00426 (A0A095SNM4)
  L-homoserine + NAD(+) = L-aspartate 4-semialdehyde + NADH + H(+) [RHEA:15757]
Step 4 of 5: homoserine kinase (EC 2.7.1.39). Genes: thrB (Y5S_02950, A0A095TMT8)
  L-homoserine + ATP = O-phospho-L-homoserine + ADP + H(+) [RHEA:13985]
Step 5 of 5: threonine synthase (EC 4.2.3.1). Genes: Y5S_00425 (A0A095TU65)
  O-phospho-L-homoserine + H2O = L-threonine + phosphate [RHEA:10840]
